One subsystem of EMBL GEMs Anaerorhabdus furcosa ATCC 25662, a genome-scale metabolic model of Anaerorhabdus furcosa ATCC 25662: 7 reactions and 8 genes.
The model file names no subsystems; reactions are grouped by the subsystem or pathway that their identifiers have in BiGG, VMH, KEGG or MetaCyc, so a group may be only a fragment of its pathway.

1. Glycerate kinase, EC 2.7.1.31
   ATP + (R)-Glycerate => D-Glycerate 2-phosphate + ADP + H+  (cytosol)
   Genes: WP_078711635.1

2. Phosphoglycerate dehydrogenase, EC 1.1.1.95
   3-Phospho-D-glycerate + NAD+ => 3-Phosphohydroxypyruvate + H+ + NADH  (cytosol)
   Genes: WP_078712171.1

3. Phosphoserine transaminase, EC 2.6.1.52
   3-Phosphohydroxypyruvate + L-Glutamate => 2-Oxoglutarate + O-Phospho-L-serine  (cytosol)
   Genes: WP_078712172.1

4. Phosphoserine phosphatase (L-serine), EC 3.1.3.3
   H2O + O-Phospho-L-serine => Phosphate + L-Serine  (cytosol)
   Genes: WP_078711398.1 or WP_078712821.1

5. Glycine hydroxymethyltransferase, reversible, EC 2.1.2.1
   L-Serine + 5,6,7,8-Tetrahydrofolate <=> Glycine + H2O + 5,10-Methylenetetrahydrofolate  (cytosol)
   Genes: WP_078710895.1

6. Glycine C-acetyltransferase, EC 2.3.1.37
   Acetyl-CoA + Glycine <=> L-2-Amino-3-oxobutanoate + CoA  (cytosol)

7. L-serine deaminase, EC 4.3.1.19
   L-Serine => Ammonium + Pyruvate  (cytosol)
   Genes: WP_078711631.1 or WP_078712408.1

Subsystem: Glycine and Serine Metabolism